One subsystem of EMBL GEMs Neoasaia chiangmaiensis NBRC 101099, a genome-scale metabolic model of Neoasaia chiangmaiensis NBRC 101099: 27 reactions and 41 genes.
The model file names no subsystems; reactions are grouped by the subsystem or pathway that their identifiers have in BiGG, VMH, KEGG or MetaCyc, so a group may be only a fragment of its pathway.

1. Cytochrome oxidase bd (ubiquinol-8: 2 protons) (periplasm)
   2 H+ [cytosol] + 0.5 O2 [cytosol] + Ubiquinol-8 [cytosol] → H2O [cytosol] + Ubiquinone-8 [cytosol] + 2 H+ [periplasm]
   Genes: WP_077806167.1 and WP_077806168.1

2. Cytochrome oxidase bo3 (ubiquinol-8: 2.5 protons)
   2.5 H+ [cytosol] + 0.5 O2 [cytosol] + Ubiquinol-8 [cytosol] → H2O [cytosol] + Ubiquinone-8 [cytosol] + 2.5 H+ [extracellular space]
   Genes: WP_077806098.1 and WP_077806099.1 and WP_077806100.1 and WP_077806101.1

3. Cytochrome oxidase bo3 (ubiquinol-8: 4 protons) (periplasm)
   4 H+ [cytosol] + 0.5 O2 [cytosol] + Ubiquinol-8 [cytosol] → H2O [cytosol] + Ubiquinone-8 [cytosol] + 4 H+ [periplasm]
   Genes: (WP_077806098.1 and WP_077806099.1 and WP_077806100.1 and WP_077806101.1) or (WP_077806098.1 and WP_077806100.1 and WP_077806101.1 and WP_077807872.1) or (WP_077806099.1 and WP_077806100.1 and WP_077806101.1 and WP_077807871.1)

4. Glycerol-3-phosphate dehydrogenase (ubiquinone-8)
   Glycerol 3-phosphate + Ubiquinone-8 → Dihydroxyacetone phosphate + Ubiquinol-8  (cytosol)
   Genes: WP_077807175.1 or WP_077807428.1

5. Glucose dehydrogenase (ubiquinone-8 as acceptor)
   Ubiquinone-8 [cytosol] + D-Glucose [extracellular space] + H2O [extracellular space] → Ubiquinol-8 [cytosol] + D-Gluconate [extracellular space] + H+ [extracellular space]
   Genes: WP_077806155.1

6. Glucose dehydrogenase (ubiquinone-8 as acceptor) (periplasm)
   Ubiquinone-8 [cytosol] + D-Glucose [periplasm] + H2O [periplasm] → Ubiquinol-8 [cytosol] + D-Gluconate [periplasm] + H+ [periplasm]
   Genes: WP_025829484.1 or WP_077806155.1 or WP_077807594.1

7. D-lactate dehydrogenase
   D-Lactate + Ubiquinone-8 → Pyruvate + Ubiquinol-8  (cytosol)
   Genes: WP_077808007.1

8. Pyruvate oxidase
   H2O + Pyruvate + Ubiquinone-8 → Acetate + CO2 + Ubiquinol-8  (cytosol)
   Genes: WP_077808517.1

9. L-Lactate dehydrogenase (ubiquinone), EC 1.1.2.3
   L-Lactate + Ubiquinone-8 → Pyruvate + Ubiquinol-8  (cytosol)
   Genes: WP_077806788.1 or WP_077807041.1

10. L-Lactate dehydrogenase (menaquinone), EC 1.1.2.3
   L-Lactate + Menaquinone 8 → Menaquinol 8 + Pyruvate  (cytosol)
   Genes: WP_077806788.1 or WP_077807041.1

11. NADH dehydrogenase (menaquinone-8 & 0 protons)
   H+ + Menaquinone 8 + Nicotinamide adenine dinucleotide - reduced → Menaquinol 8 + Nicotinamide adenine dinucleotide  (cytosol)
   Genes: WP_077806634.1

12. NADH dehydrogenase (ubiquinone-8 & 3 protons), EC 1.6.5.3
   4 H+ [cytosol] + Nicotinamide adenine dinucleotide - reduced [cytosol] + Ubiquinone-8 [cytosol] → Nicotinamide adenine dinucleotide [cytosol] + Ubiquinol-8 [cytosol] + 3 H+ [extracellular space]
   Genes: WP_077806878.1 and WP_077807703.1 and WP_077807704.1 and WP_077807705.1 and WP_077807706.1 and WP_077807707.1 and WP_077807708.1 and WP_077807709.1 and WP_077807710.1 and WP_077807711.1 and WP_077807712.1 and WP_077807714.1 and WP_077808421.1

13. NADH dehydrogenase (ubiquinone-8 & 3 protons) (periplasm), EC 1.6.5.3
   4 H+ [cytosol] + Nicotinamide adenine dinucleotide - reduced [cytosol] + Ubiquinone-8 [cytosol] → Nicotinamide adenine dinucleotide [cytosol] + Ubiquinol-8 [cytosol] + 3 H+ [periplasm]
   Genes: WP_077806878.1 and WP_077807703.1 and WP_077807704.1 and WP_077807705.1 and WP_077807706.1 and WP_077807707.1 and WP_077807708.1 and WP_077807709.1 and WP_077807710.1 and WP_077807711.1 and WP_077807712.1 and WP_077807714.1 and WP_077808421.1

14. NADH dehydrogenase (menaquinone-8 & 3 protons) (periplasm), EC 1.6.5.3
   4 H+ [cytosol] + Menaquinone 8 [cytosol] + Nicotinamide adenine dinucleotide - reduced [cytosol] → Menaquinol 8 [cytosol] + Nicotinamide adenine dinucleotide [cytosol] + 3 H+ [periplasm]
   Genes: WP_077806878.1 and WP_077807703.1 and WP_077807704.1 and WP_077807705.1 and WP_077807706.1 and WP_077807707.1 and WP_077807708.1 and WP_077807709.1 and WP_077807710.1 and WP_077807711.1 and WP_077807712.1 and WP_077807714.1 and WP_077808421.1

15. NADH dehydrogenase (ubiquinone-8 )
   H+ + Nicotinamide adenine dinucleotide - reduced + Ubiquinone-8 → Nicotinamide adenine dinucleotide + Ubiquinol-8  (cytosol)
   Genes: WP_077806634.1

16. NADH dehydrogenase (menaquinone-8 & 2 protons), EC 1.6.5.3
   3 H+ [cytosol] + Menaquinone 8 [cytosol] + Nicotinamide adenine dinucleotide - reduced [cytosol] → Menaquinol 8 [cytosol] + Nicotinamide adenine dinucleotide [cytosol] + 2 H+ [extracellular space]
   Genes: WP_077806878.1 and WP_077807703.1 and WP_077807704.1 and WP_077807705.1 and WP_077807706.1 and WP_077807707.1 and WP_077807708.1 and WP_077807709.1 and WP_077807710.1 and WP_077807711.1 and WP_077807712.1 and WP_077807714.1 and WP_077808421.1

17. NADPH Quinone Reductase (Ubiquinone-8)
   H+ + Nicotinamide adenine dinucleotide phosphate - reduced + Ubiquinone-8 → Nicotinamide adenine dinucleotide phosphate + Ubiquinol-8  (cytosol)
   Genes: WP_077806746.1 or WP_077807549.1 or WP_077808199.1

18. NADPH Quinone Reductase (Menaquinone-8)
   H+ + Menaquinone 8 + Nicotinamide adenine dinucleotide phosphate - reduced → Menaquinol 8 + Nicotinamide adenine dinucleotide phosphate  (cytosol)
   Genes: WP_077806746.1

19. NAD transhydrogenase, EC 1.6.1.3
   Nicotinamide adenine dinucleotide + Nicotinamide adenine dinucleotide phosphate - reduced → Nicotinamide adenine dinucleotide - reduced + Nicotinamide adenine dinucleotide phosphate  (cytosol)
   Genes: WP_077808528.1

20. QRr
   H+ + Nicotinamide adenine dinucleotide phosphate - reduced + Ubiquinone → Nicotinamide adenine dinucleotide phosphate + Ubiquinol  (cytosol)
   Genes: WP_077807549.1

21. Thioredoxin reductase (NADPH), EC 1.8.1.9
   H+ + Nicotinamide adenine dinucleotide phosphate - reduced + Oxidized thioredoxin → Nicotinamide adenine dinucleotide phosphate + Reduced thioredoxin  (cytosol)
   Genes: WP_077806107.1 or WP_077806271.1 or WP_077806539.1 or WP_077807241.1 or WP_077807892.1 or (WP_077806271.1 and WP_077807241.1) or (WP_077806271.1 and WP_077808353.1)

22. Dimethyl sulfoxide reductase (Demethylmenaquinol 8)
   2-Demethylmenaquinol 8 [cytosol] + Dimethyl sulfoxide [extracellular space] → 2-Demethylmenaquinone 8 [cytosol] + Dimethyl sulfide [extracellular space] + H2O [extracellular space]

23. NADH dehydrogenase (demethylmenaquinone-8 & 3 protons) (periplasm), EC 1.6.5.3
   2-Demethylmenaquinone 8 [cytosol] + 4 H+ [cytosol] + Nicotinamide adenine dinucleotide - reduced [cytosol] → 2-Demethylmenaquinol 8 [cytosol] + Nicotinamide adenine dinucleotide [cytosol] + 3 H+ [periplasm]
   Genes: WP_077806878.1 and WP_077807703.1 and WP_077807704.1 and WP_077807705.1 and WP_077807706.1 and WP_077807707.1 and WP_077807708.1 and WP_077807709.1 and WP_077807710.1 and WP_077807711.1 and WP_077807712.1 and WP_077807714.1 and WP_077808421.1

24. Tetrathionate Dehydrogenase Demethylmenaquinol 8 periplasm
   2-Demethylmenaquinol 8 [cytosol] + Tetrathionate [periplasm] → 2-Demethylmenaquinone 8 [cytosol] + 2 H+ [periplasm] + 2 Thiosulfate [periplasm]

25. NADH dehydrogenase (demethylmenaquinone-8 & 2.8 protons), EC 1.6.5.3
   2-Demethylmenaquinone 8 [cytosol] + 3.8 H+ [cytosol] + Nicotinamide adenine dinucleotide - reduced [cytosol] → 2-Demethylmenaquinol 8 [cytosol] + Nicotinamide adenine dinucleotide [cytosol] + 2.8 H+ [extracellular space]
   Genes: WP_077806878.1 and WP_077807703.1 and WP_077807704.1 and WP_077807705.1 and WP_077807706.1 and WP_077807707.1 and WP_077807708.1 and WP_077807709.1 and WP_077807710.1 and WP_077807711.1 and WP_077807712.1 and WP_077807714.1 and WP_077808421.1

26. NADH dehydrogenase (demethylmenaquinone-8 & 0 protons)
   2-Demethylmenaquinone 8 + H+ + Nicotinamide adenine dinucleotide - reduced → 2-Demethylmenaquinol 8 + Nicotinamide adenine dinucleotide  (cytosol)
   Genes: WP_077806634.1

27. NADPH Quinone Reductase (2-Demethylmenaquinone-8)
   2-Demethylmenaquinone 8 + H+ + Nicotinamide adenine dinucleotide phosphate - reduced → 2-Demethylmenaquinol 8 + Nicotinamide adenine dinucleotide phosphate  (cytosol)
   Genes: WP_077806746.1

Genes: WP_077806167.1, WP_077806168.1, WP_077806098.1, WP_077806099.1, WP_077806100.1, WP_077806101.1, WP_077807872.1, WP_077807871.1, WP_077807175.1, WP_077807428.1, WP_077806155.1, WP_025829484.1, WP_077807594.1, WP_077808007.1, WP_077806788.1, WP_077807041.1, WP_077806634.1, WP_077806878.1, WP_077807703.1, WP_077807704.1, WP_077807705.1, WP_077807706.1, WP_077807707.1, WP_077807708.1, WP_077807709.1, WP_077807710.1, WP_077807711.1, WP_077807712.1, WP_077807714.1, WP_077808421.1, WP_077806746.1, WP_077807549.1, WP_077808199.1, WP_077808528.1, WP_077808517.1, WP_077806107.1, WP_077806271.1, WP_077806539.1, WP_077807241.1, WP_077807892.1, WP_077808353.1

Subsystem: Oxidative Phosphorylation